Organism: Negativicoccus succinicivorans. Proteins placed by automatic annotation (unreviewed entries).

Sub-pathway: D-glycero-alpha-D-manno-heptose 7-phosphate and D-glycero-beta-D-manno-heptose 7-phosphate from sedoheptulose 7-phosphate
Step 1 of 1: D-sedoheptulose-7-phosphate isomerase (EC 5.3.1.28). Genes: gmhA (HNR45_000089, A0A841R1R6)
  2 D-sedoheptulose 7-phosphate = D-glycero-alpha-D-manno-heptose 7-phosphate + D-glycero-beta-D-manno-heptose 7-phosphate [RHEA:27489]

Pathway: D-glycero-D-manno-heptose 7-phosphate biosynthesis (carbohydrate biosynthesis) in Negativicoccus succinicivorans.
